Homologous recombination - Gemmobacter fulvus
KEGG pathway gfu03440
Organism: Gemmobacter fulvus (Prokaryotes > Bacteria > Alphaproteobacteria > Gemmobacter)
The steps and any description are KEGG's general ones. This genome's genes are matched to them by orthology.
Class: Genetic Information Processing > Replication and repair

Homologous recombination (HR) is essential for the accurate repair of DNA double-strand breaks (DSBs), potentially lethal lesions. HR takes place in the late S-G2 phase of the cell cycle and involves the generation of a single-stranded region of DNA, followed by strand invasion, formation of a Holliday junction, DNA synthesis using the intact strand as a template, branch migration and resolution. It is investigated that RecA/Rad51 family proteins play a central role. The breast cancer susceptibility protein Brca2 and the RecQ helicase BLM (Bloom syndrome mutated) are tumor suppressors that maintain genome integrity, at least in part, through HR.

## Genes
* recJ (KM031_04225): single-stranded-DNA-specific exonuclease RecJ [K07462; EC 3.1.-.-]
* ssb (KM031_02370): single-stranded DNA-binding protein [K03111]
* KM031_20365: single-stranded DNA-binding protein [K03111]
* KM031_21015: single-stranded DNA-binding protein [K03111]
* recF (KM031_08805): DNA replication/repair protein RecF [K03629]
* recO (KM031_11670): DNA repair protein RecO [K03584]
* recR (KM031_12680): recombination mediator RecR [K06187]
* recA (KM031_01240): recombinase RecA [K03553]
* polA (KM031_06340): DNA polymerase I [K02335; EC 2.7.7.7]
* ruvA (KM031_05845): Holliday junction branch migration protein RuvA [K03550]
* ruvB (KM031_05840): Holliday junction branch migration DNA helicase RuvB [K03551; EC 5.6.2.4]
* ruvC (KM031_05850): crossover junction endodeoxyribonuclease RuvC [K01159; EC 3.1.21.10]
* recG (KM031_02520): ATP-dependent DNA helicase RecG [K03655; EC 5.6.2.4]
* dnaE (KM031_13105): DNA polymerase III subunit alpha [K02337; EC 2.7.7.7]
* dnaN (KM031_08810): DNA polymerase III subunit beta [K02338; EC 2.7.7.7]
* KM031_12690: DNA polymerase III subunit gamma/tau [K02343; EC 2.7.7.7]
* KM031_08615: DNA polymerase III subunit delta [K02340; EC 2.7.7.7]
* KM031_16060: DNA polymerase III subunit delta' [K02341; EC 2.7.7.7]
* dnaQ (KM031_09245): DNA polymerase III subunit epsilon [K02342; EC 2.7.7.7]
* KM031_00190: DNA polymerase III subunit chi [K02339; EC 2.7.7.7]
* KM031_05885: primosomal protein N' [K04066; EC 5.6.2.4]
